Organism: Sphingobacterium haloxyli. Proteins placed by automatic annotation (unreviewed entries).

Member: gamma-glutamyltransferase (EC 2.3.2.2); glutathione gamma-glutamate hydrolase (EC 3.4.19.13). Genes: ggt (C5745_15750, A0A2S9J108)
  an N-terminal (5-L-glutamyl)-[peptide] + an alpha-amino acid = 5-L-glutamyl amino acid + an N-terminal L-alpha-aminoacyl-[peptide] [RHEA:23904]
  an S-substituted glutathione + H2O = an S-substituted L-cysteinylglycine + L-glutamate [RHEA:59468]
  glutathione + H2O = L-cysteinylglycine + L-glutamate [RHEA:28807]

Pathway: glutathione metabolism (sulfur metabolism) in Sphingobacterium haloxyli.
